Organism: Roseiconus nitratireducens. Proteins placed by automatic annotation (unreviewed entries).

Sub-pathway: (S)-malate from fumarate
Step 1 of 1: fumarate hydratase (EC 4.2.1.2). Genes: fumC (FYK55_25890, A0A5M6CUG0)
  (S)-malate = fumarate + H2O [RHEA:12460]

Sub-pathway: isocitrate from oxaloacetate
Step 1 of 2: citrate synthase (unknown stereospecificity) (EC 2.3.3.16); citrate (Si)-synthase (EC 2.3.3.1). Genes: FYK55_11935 (A0A5M6D8M1)
  oxaloacetate + acetyl-CoA + H2O = citrate + CoA + H(+) [RHEA:16845]
Step 2 of 2: aconitate hydratase (EC 4.2.1.3); 2-methylisocitrate dehydratase (EC 4.2.1.99). Genes: acnA (FYK55_13125, A0A5M6D754)
  citrate = D-threo-isocitrate [RHEA:10336]
  (2S,3R)-3-hydroxybutane-1,2,3-tricarboxylate = 2-methyl-cis-aconitate + H2O [RHEA:17941]

Sub-pathway: succinate from succinyl-CoA (ligase route)
Step 1 of 1: succinate--CoA ligase (ADP-forming) (EC 6.2.1.5); succinate--CoA ligase (GDP-forming) (EC 6.2.1.4). Genes: sucD (FYK55_06600, A0A5M6DCP1), sucC (FYK55_06595, A0A5M6DG95)
  succinate + ATP + CoA = succinyl-CoA + ADP + phosphate [RHEA:17661]
  GTP + succinate + CoA = succinyl-CoA + GDP + phosphate [RHEA:22120]

Pathway: tricarboxylic acid cycle (carbohydrate metabolism) in Roseiconus nitratireducens.
